Pyrimidine salvage in Hoylesella buccalis FDAARGOS 1588

Genome GCF_020735565.1 (Bacteroidota); 7 of 11 orthologous groups present.

- Cdd, Cytidine deaminase (COG0295; EC 3.5.4.5): LK429_RS11915 (WP_227207222.1, 159 aa)
  (1) cytidine + H2O + H(+) = uridine + NH4(+). (2) 2'-deoxycytidine + H2O + H(+) = 2'-deoxyuridine + NH4(+)
- SsnA, Cytosine deaminase (COG0402; EC 3.5.4.1): LK429_RS03415 (WP_227961839.1, 415 aa)
  cytosine + H2O + H(+) = uracil + NH4(+)
- Upp, Uracil phosphoribosyltransferase (COG0035; EC 2.4.2.9): LK429_RS04565 (WP_023057823.1, 219 aa)
  UMP + diphosphate = 5-phospho-alpha-D-ribose 1-diphosphate + uracil
- Udk, Uridine kinase (COG0572; EC 2.7.1.48): LK429_RS01625 (WP_004349409.1, 216 aa), LK429_RS03425 (WP_227961843.1, 553 aa)
  (1) uridine + ATP = UMP + ADP + H(+). (2) cytidine + ATP = CMP + ADP + H(+)
- NrdA, Ribonucleotide reductase alpha subunit (COG0209; EC 1.17.4.1): LK429_RS01125 (WP_227961455.1, 861 aa), LK429_RS07375 (WP_227960262.1, 839 aa)
  a 2'-deoxyribonucleoside 5'-diphosphate + [thioredoxin]-disulfide + H2O = a ribonucleoside 5'-diphosphate + [thioredoxin]-dithiol
- Tdk, Thymidine kinase (COG1435; EC 2.7.1.21): LK429_RS08045 (WP_227960356.1, 206 aa)
  thymidine + ATP = dTMP + ADP + H(+)
- Udp, Uridine phosphorylase (COG2820; EC 2.4.2.3): LK429_RS11475 (WP_227207912.1, 292 aa)
  uridine + phosphate = alpha-D-ribose 1-phosphate + uracil
Not found in this genome: PyrR (COG2065), DeoA (COG0213), NrdB (COG0208), URH1 (COG1957)
